Pathway: Taurine and hypotaurine metabolism - Burkholderia multivorans ATCC 17616 (Tohoku)
KEGG pathway bmj00430
Organism: Burkholderia multivorans ATCC 17616 (Tohoku) (Prokaryotes > Bacteria > Betaproteobacteria > Burkholderia)
Derived from the reference map by orthology, which does not show that the pathway is active here.
Class: Metabolism > Metabolism of other amino acids

Phosphate acetyltransferase-acetate kinase pathway, acetyl-CoA => acetate (module M00579, complete in this genome)
1) Acetyl-CoA <=> Acetyl phosphate. Acetyl-CoA + Orthophosphate <=> CoA + Acetyl phosphate (R00230, EC 2.3.1.8). Catalysed by phosphate acetyltransferase: pta (BMULJ_03993), ptb (BMULJ_05632), ptb (BMULJ_05777).
2) Acetyl phosphate <=> Acetate. ATP + Acetate <=> ADP + Acetyl phosphate (R00315, EC 2.7.2.1). Catalysed by acetate kinase: ackA (BMULJ_05627), ackA (BMULJ_05778).

Further reactions
* Sulfoacetaldehyde => Acetyl phosphate + Sulfite. Sulfoacetaldehyde + Orthophosphate <=> Acetyl phosphate + Sulfite (R05651, EC 2.3.3.15). Catalysed by sulfoacetaldehyde acetyltransferase: xsc (BMULJ_03994).
* L-Glutamate => 2-Oxoglutarate. L-Glutamate + NAD+ + H2O <=> 2-Oxoglutarate + Ammonia + NADH + H+ (R00243, EC 1.4.1.2). Catalysed by glutamate dehydrogenase: BMULJ_04494.
* Taurine => Sulfoacetaldehyde. Taurine + H2O + 2 Ferricytochrome c <=> Sulfoacetaldehyde + Ammonia + 2 Ferrocytochrome c + 2 H+ (R01685, EC 1.4.2.-). Catalysed by taurine dehydrogenase small subunit: BMULJ_03995; taurine dehydrogenase large subunit: BMULJ_03984.
* Taurine => 5-L-Glutamyl-taurine. (5-L-Glutamyl)-peptide + Taurine <=> Peptide + 5-L-Glutamyl-taurine (R01687, EC 2.3.2.2). Catalysed by gamma-glutamyltranspeptidase / glutathione hydrolase: ggt (BMULJ_02636), ggt (BMULJ_02833), ggt (BMULJ_04094), ggt (BMULJ_06168).
* L-Alanine <=> Pyruvate. L-Alanine + NAD+ + H2O <=> Pyruvate + Ammonia + NADH + H+ (R00396, EC 1.4.1.1). Catalysed by alanine dehydrogenase: ald (BMULJ_04122).

Compounds on the reference map, across all species
Pyruvate; Acetyl-CoA; L-Glutamate; 2-Oxoglutarate; Acetate; L-Alanine; Acetaldehyde; Sulfite; L-Cysteine; Acetyl phosphate; Taurine; L-Cysteate; Hypotaurine; Sulfoacetaldehyde; 3-Sulfino-L-alanine; Cysteamine; Taurocyamine; N-Phosphotaurocyamine; Taurocholate; 2-Hydroxyethanesulfonate; 5-L-Glutamyl-taurine; Aminoacetaldehyde; Sulfoacetate; Sulfoacetyl-CoA

Modules complete in this genome
* Phosphate acetyltransferase-acetate kinase pathway, acetyl-CoA => acetate (M00579)

Related pathways
* Cysteine and methionine metabolism; Cyanoamino acid metabolism; Glutathione metabolism; Pyruvate metabolism; Sulfur metabolism
